Organism: Methanocella conradii HZ254. Proteins placed by automatic annotation (unreviewed entries).

Member: 5-amino-6-(D-ribitylamino)uracil--L-tyrosine 4-hydroxyphenyl transferase (EC 2.5.1.147). Genes: cofH-1 (Mtc_0997, H8I5T5), cofH-2 (Mtc_0998, H8I5T6)
  5-amino-6-(D-ribitylamino)uracil + L-tyrosine + S-adenosyl-L-methionine = 5-amino-5-(4-hydroxybenzyl)-6-(D-ribitylimino)-5,6-dihydrouracil + 2-iminoacetate + 5'-deoxyadenosine + L-methionine + H(+) [RHEA:55200]
Member: 7,8-didemethyl-8-hydroxy-5-deazariboflavin synthase (EC 4.3.1.32). Genes: cofG (Mtc_0996, H8I5T4)
  5-amino-5-(4-hydroxybenzyl)-6-(D-ribitylimino)-5,6-dihydrouracil + S-adenosyl-L-methionine = 7,8-didemethyl-8-hydroxy-5-deazariboflavin + 5'-deoxyadenosine + L-methionine + NH4(+) + H(+) [RHEA:55204]

Pathway: coenzyme F0 biosynthesis (cofactor biosynthesis) in Methanocella conradii HZ254.
